Organism: Nitrobacter hamburgensis X14, genome GCF_000013885.1 (Alphaproteobacteria); 5 of 7 orthologous groups of one pathway present.

- SsuD, Pyrimidine monooxygenase RutA (COG2141; EC 1.14.99.46): NHAM_RS04910 (WP_011509507.1, 361 aa), NHAM_RS22880 (WP_011505079.1, 340 aa)
  (1) uracil + FMNH2 + NADH + O2 = (Z)-3-ureidoacrylate + FMN + NAD(+) + H2O + H(+). (2) thymine + FMNH2 + NADH + O2 = (Z)-2-methylureidoacrylate + FMN + NAD(+) + H2O + H(+)
- PncA, Ureidoacrylate amidohydrolase (COG1335; EC 3.5.1.110): NHAM_RS03180 (WP_011509205.1, 256 aa), NHAM_RS27905 (WP_245269983.1, 120 aa), NHAM_RS27910 (WP_245269984.1, 105 aa)
  (1) (Z)-3-ureidoacrylate + H2O + H(+) = (Z)-3-aminoacrylate + NH4(+) + CO2. (2) (Z)-2-methylureidoacrylate + H2O + H(+) = (Z)-2-methylaminoacrylate + NH4(+) + CO2
- RidA, Enamine deaminase RidA (COG0251; EC 3.5.99.10): NHAM_RS11745 (WP_011510774.1, 140 aa), NHAM_RS12495 (WP_011510908.1, 155 aa)
  (1) 2-iminobutanoate + H2O = 2-oxobutanoate + NH4(+). (2) 2-iminopropanoate + H2O = pyruvate + NH4(+)
- NfnB, Malonic semialdehyde reductase (COG0778; EC 1.1.1.298): NHAM_RS08520 (WP_011510167.1, 187 aa), NHAM_RS09720 (WP_011510391.1, 185 aa)
  3-hydroxypropanoate + NADP(+) = 3-oxopropanoate + NADPH + H(+)
- RutF, NADH-flavin reductase (COG1853; EC 1.5.1.42): NHAM_RS17480 (WP_011511787.1, 180 aa)
  FMNH2 + NAD(+) = FMN + NADH + 2 H(+)
Not found in this genome: YdfG (COG4221), UraA (COG2233)

Pathway or system: Pyrimidine degradation.
